Organism: Mus musculus (translated from human by orthology)

Regulation collected from pathway and interaction resources:
Atm (Serine-protein kinase ATM) acts on [this gene product] [SPIKE; PMID 17525332]
Atr acts on [this gene product] [SPIKE; PMID 18077418]
Penk (Proenkephalin-A) activates [this gene product] [CellTalkDB, EMBRACE, Fantom5, HPMR, KEGG, Ramilowski2015, Wang, connectomeDB2020, iTALK; PMID 16820893]
Signalling regulators without a cited paper, each acts on [this gene product]: Cdk1 [HPRD, PhosphoSite, iPTMnet, phosphoELM]
Signalling regulators without a cited paper, each activates [this gene product]: Lct, Nol3, Pdyn, Pnoc, Pomc [KEGG]
Transcription factors without a cited paper, each regulates transcription of [this gene product]: E2f4 [PAZAR, RegNetwork, TRED, DoRothEA confidence A]
Phosphorylation at Ser361 by Cdk1 [HPRD, PhosphoSite, phosphoELM]

Target: Ogfr
Identifier: Q99PG2
Protein name: Opioid growth factor receptor